Ubiquinone biosynthesis in Exidia glandulosa HHB12029

Class: Cofactor biosynthesis. Proteins placed by automatic annotation (unreviewed entries).

Member: 2-methoxy-6-polyprenyl-1,4-benzoquinol methylase (EC 2.1.1.201). Genes: COQ5 (EXIGLDRAFT_720020, A0A165NM82)
  a 2-methoxy-6-(all-trans-polyprenyl)benzene-1,4-diol + S-adenosyl-L-methionine = a 5-methoxy-2-methyl-3-(all-trans-polyprenyl)benzene-1,4-diol + S-adenosyl-L-homocysteine + H(+) [RHEA:28286]
Member: 4-hydroxybenzoate polyprenyltransferase (EC 2.5.1.39). Genes: EXIGLDRAFT_727944 (A0A165D591), EXIGLDRAFT_662906 (A0A165QIY3)
  an all-trans-polyprenyl diphosphate + 4-hydroxybenzoate = a 4-hydroxy-3-(all-trans-polyprenyl)benzoate + diphosphate [RHEA:44504]
Member: 3-demethoxyubiquinol 3-hydroxylase (EC 1.14.99.60). Genes: COQ7 (EXIGLDRAFT_687003, A0A165BIQ0)
  a 5-methoxy-2-methyl-3-(all-trans-polyprenyl)benzene-1,4-diol + AH2 + O2 = a 3-demethylubiquinol + A + H2O [RHEA:50908]
Member: 4-hydroxy-3-methoxy-5-polyprenylbenzoate decarboxylase (EC 4.1.1.130). Genes: COQ4 (EXIGLDRAFT_616742, A0A165GJ69)
  a 4-hydroxy-3-methoxy-5-(all-trans-polyprenyl)benzoate + H(+) = a 2-methoxy-6-(all-trans-polyprenyl)phenol + CO2 [RHEA:81179]
Member: 2-methoxy-6-polyprenylphenol 4-hydroxylase (EC 1.14.15.46); 4-hydroxy-3-polyprenylbenzoate 5-hydroxylase (EC 1.14.15.45). Genes: COQ6 (EXIGLDRAFT_84656, A0A165HIE2)
  a 2-methoxy-6-(all-trans-polyprenyl)phenol + 2 reduced [2Fe-2S]-[ferredoxin] + O2 + 2 H(+) = a 2-methoxy-6-(all-trans-polyprenyl)benzene-1,4-diol + 2 oxidized [2Fe-2S]-[ferredoxin] + H2O [RHEA:81183]
  a 4-hydroxy-3-(all-trans-polyprenyl)benzoate + 2 reduced [2Fe-2S]-[ferredoxin] + O2 + 2 H(+) = a 3,4-dihydroxy-5-(all-trans-polyprenyl)benzoate + 2 oxidized [2Fe-2S]-[ferredoxin] + H2O [RHEA:81195]
